# Trav3-3
Organism: Mus musculus (translated from human by orthology)
Evidence: text mining, prediction, high-throughput screens or automatic expansion of pathway diagrams; not curated as such by hand
Identifier: A0A075B6D8

Text-mined or predicted regulation:
1. Transcription factors without a cited paper, each regulates transcription of Trav3-3: Cebpa, Ctcf, E2f1, Esr1, Ets1, Foxa1, Gata2, Gata3, Hnf4a, Tal1, Tfap2c [PAZAR, DoRothEA confidence D]